L-leucine biosynthesis in Thermomonas hydrothermalis

Class: Amino-acid biosynthesis. Proteins placed by automatic annotation (unreviewed entries).

Sub-pathway: L-leucine from 3-methyl-2-oxobutanoate
Step 4 of 4: branched-chain-amino-acid transaminase (EC 2.6.1.42). Genes: SAMN02745204_01069 (A0A1M4W1L3)
  L-isoleucine + 2-oxoglutarate = (S)-3-methyl-2-oxopentanoate + L-glutamate [RHEA:24801]
  L-leucine + 2-oxoglutarate = 4-methyl-2-oxopentanoate + L-glutamate [RHEA:18321]
  L-valine + 2-oxoglutarate = 3-methyl-2-oxobutanoate + L-glutamate [RHEA:24813]
